Fatty acid activation in Viridibacillus arvi DSM 16317
Subsystem of EMBL GEMs Viridibacillus arvi DSM 16317, a genome-scale metabolic model of Viridibacillus arvi DSM 16317. It holds 3 reactions and 5 genes.
The model file names no subsystems; reactions are grouped by the subsystem or pathway that their identifiers have in BiGG, VMH, KEGG or MetaCyc, so a group may be only a fragment of its pathway.

1. Fatty acid  CoA ligase  hexadecanoate, EC 6.2.1.3
   ATP + CoA + Hexadecanoate (n-C16:0) => AMP + Palmitoyl-CoA (n-C16:0CoA) + Diphosphate  (cytosol)
   Genes: AMD00_RS03145 or AMD00_RS08425 or AMD00_RS10725 or AMD00_RS19675 or AMD00_RS22005

2. Fatty acid  CoA ligase  hexadecenoate
   ATP + CoA + Hexadecenoate (n-C16:1) => AMP + Hexadecenoyl-CoA (n-C16:1CoA) + Diphosphate  (cytosol)
   Genes: AMD00_RS03145 or AMD00_RS08425 or AMD00_RS19675 or AMD00_RS22005

3. Fatty acid  CoA ligase  octadecenoate
   ATP + CoA + Octadecenoate (n-C18:1) => AMP + Octadecenoyl-CoA (n-C18:1CoA) + Diphosphate  (cytosol)
   Genes: AMD00_RS03145 or AMD00_RS08425 or AMD00_RS19675 or AMD00_RS22005